AGORA2 Vagococcus fluvialis DSM 5731: Butanoate metabolism
Organism: Vagococcus fluvialis DSM 5731
9 reactions and 14 genes.

- crotonoyl-CoA(4-) + proton + Nicotinamide adenine dinucleotide - reduced <-> Butanoyl-CoA + Nicotinamide adenine dinucleotide in the cytosol. acyl-CoA dehydrogenase (butanoyl-CoA) (EC 1.3.8.1), encoded by DFR54_RS07850 or DFR54_RS04165. MetaNetX MNXR410.
- Acetoacetate + Butanoyl-CoA <-> Acetoacetyl-CoA + Butyrate in the cytosol. butyrate---acetoacetate CoA-transferase (EC 2.8.3.9), encoded by DFR54_RS09070 or DFR54_RS09065. MetaNetX MNXR8348.
- Acetoacetyl-CoA + Acetate <-> Acetoacetate + Acetyl-CoA in the cytosol. Acetyl-CoA:acetoacetyl-CoA transferase, reversible (EC 2.8.3.8), encoded by DFR54_RS09095 and unknown gene. MetaNetX MNXR340.
- (R)-3-hydroxybutyrate + Nicotinamide adenine dinucleotide <-> Acetoacetate + proton + Nicotinamide adenine dinucleotide - reduced in the cytosol. (R)-3-Hydroxybutanoate:NAD+ oxidoreductase (EC 1.1.1.30), encoded by DFR54_RS09060. MetaNetX MNXR943.
- (R)-Acetoin + Coenzyme A + Nicotinamide adenine dinucleotide <-> Acetaldehyde + Acetyl-CoA + proton + Nicotinamide adenine dinucleotide - reduced in the cytosol. acetoin dehydrogenase complex (EC 2.3.1.190), encoded by (DFR54_RS05240 or DFR54_RS09395) and unknown gene and (DFR54_RS05245 or DFR54_RS09400) and unknown gene. MetaNetX MNXR9077.
- Acetate + Butanoyl-CoA <-> Acetyl-CoA + Butyrate in the cytosol. Acetyl-CoA:butyrate-CoA transferase, reversible (EC 2.8.3.8), encoded by DFR54_RS09095 and unknown gene. MetaNetX MNXR980.
- ATP + Butyrate <-> ADP + Butanoyl phosphate in the cytosol. Butyrate kinase, reversible (EC 2.7.2.7), encoded by buk or buk or buk. MetaNetX MNXR6040.
- Butanoyl-CoA + hydrogenphosphate <-> Butanoyl phosphate + Coenzyme A in the cytosol. Phosphate butyryltransferase (EC 2.3.1.19), encoded by DFR54_RS09305. MetaNetX MNXR5821.
- Acetoacetyl-CoA + proton + Nicotinamide adenine dinucleotide phosphate - reduced <-> (S)-3-hydroxybutanoyl-CoA(4-) + Nicotinamide adenine dinucleotide phosphate in the cytosol. acetoacetyl-CoA reductase (EC 1.1.1.36), encoded by DFR54_RS04180 or DFR54_RS07855. MetaNetX MNXR5688.